Organism: Virgibacillus halodenitrificans Bac324, genome GCF_003667805.1 (Bacilli); 4 of 9 orthologous groups of one pathway present.

- UbiA, 4-hydroxybenzoate polyprenyltransferase (COG0382; EC 2.5.1.39): D9778_RS18815 (WP_240456672.1, 291 aa)
- UbiH, 2-polyprenyl-6-methoxyphenol hydroxylase (COG0654; EC 1.14.13.240): D9778_RS10625 (WP_121615541.1, 536 aa), D9778_RS14900 (WP_162985651.1, 370 aa)
- AarF, Probable protein kinase of UbiI (COG0661): D9778_RS00665 (WP_121614623.1, 556 aa), D9778_RS17655 (WP_162985659.1, 548 aa)
- UbiG, 2-polyprenyl-6-hydroxyphenol methylase (COG2227; EC 2.1.1.222): D9778_RS06515 (WP_121615070.1, 249 aa), D9778_RS11930 (WP_060680274.1, 199 aa)
Not found in this genome: UbiC (COG3161), UbiD (COG0043), UbiX (COG0163), COQ7 (COG2941), COQ4 (COG5031)

Pathway or system: Ubiquinone biosynthesis.
